DNA replication in Secundilactobacillus folii

Class: Genetic information processing. Proteins placed by automatic annotation (unreviewed entries).

Member: ribonucleoside-diphosphate reductase (EC 1.17.4.1). Genes: nrdF (GM612_06940, A0A7X2XVD5), nrdE (GM612_06945, A0A7X2XVH7)
  a 2'-deoxyribonucleoside 5'-diphosphate + [thioredoxin]-disulfide + H2O = a ribonucleoside 5'-diphosphate + [thioredoxin]-dithiol [RHEA:23252]
